A KEGG organism pathway
Organism: Xanthomonas translucens pv. undulosa (Prokaryotes > Bacteria > other Gammaproteobacteria > Xanthomonas)
The steps and any description are KEGG's general ones. This genome's genes are matched to them by orthology.

Genes:
- FD63_15130: 5-formyltetrahydrofolate cyclo-ligase [K01934; EC 6.3.3.2]
- FD63_03430: diacylglycerol kinase [K00287; EC 1.5.1.3]
- glyA (FD63_16170): serine hydroxymethyltransferase [K00600; EC 2.1.2.1]
- FD63_03425: thymidylate synthase [K00560; EC 2.1.1.45]
- FD63_06305: homocysteine methyltransferase [K00547; EC 2.1.1.10]
- FD63_08710: 5-methyltetrahydrofolate--homocysteine methyltransferase [K00548; EC 2.1.1.13]
- FD63_08715: 5-methyltetrahydrofolate--homocysteine methyltransferase [K00548; EC 2.1.1.13]

This pathway is Folate transport and metabolism - Xanthomonas translucens pv. undulosa.
KEGG pathway xtn04981
Class: Organismal Systems > Digestive system
